MapMan bin: protein > synthesis > ribosomal protein > eukaryotic > 40S subunit > S7
Species: Physcomitrium patens
Database: MapMan bin assignment (MapMan 3, cosmoss V1.6)
Identifier: 29.2.1.2.1.7
Parent bin: protein > synthesis > ribosomal protein > eukaryotic > 40S subunit

Genes assigned to this bin (4):
Pp1s365_30V6.1, Pp1s49_260V6.1, Pp1s134_167V6.1, Pp1s152_7V6.1
